1-deoxy-D-xylulose 5-phosphate biosynthesis in Streptomyces melanosporofaciens

Class: Metabolic intermediate biosynthesis. Proteins placed by automatic annotation (unreviewed entries).

Sub-pathway: 1-deoxy-D-xylulose 5-phosphate from D-glyceraldehyde 3-phosphate and pyruvate
Step 1 of 1: 1-deoxy-D-xylulose-5-phosphate synthase (EC 2.2.1.7). Genes: dxs (SAMN04490356_1070, A0A1H4L007), dxs (SAMN04490356_5374, A0A1H4V253), dxs (SAMN04490356_5914, A0A1H4W4Q1)
  D-glyceraldehyde 3-phosphate + pyruvate + H(+) = 1-deoxy-D-xylulose 5-phosphate + CO2 [RHEA:12605]
